A KEGG organism pathway
Organism: Methanobrevibacter smithii (Prokaryotes > Archaea > Methanobacteriota > Methanobrevibacter)
Genes are placed on KEGG's reference pathway by orthology. The organism may not use every step.

[Genes]
* Msm_0568: phosphate ABC transporter, phosphate-binding component, PstS [K02040]
* Msm_1477: ATP:dephospho-CoA triphosphoribosyl transferase [K05966; EC 2.4.2.52]
* Msm_0233: nitrogen regulatory protein P-II, GlnK [K04751]
* Msm_1418: glutamine synthetase, GlnA [K01915; EC 6.3.1.2]
* Msm_1562: acetyl-CoA acyltransferase, SCP-type thiolase family [K00626; EC 2.3.1.9]
* Msm_0853: UDP-N-acetylglucosamine 2-epimerase, WecB [K01791; EC 5.1.3.14]
* Msm_1303: UDP-N-acetyl-D-mannosaminuronate dehydrogenase [K02472; EC 1.1.1.336]

Name of this pathway: Two-component system - Methanobrevibacter smithii
KEGG pathway msi02020
Class: Environmental Information Processing > Signal transduction
